Proteasomal Pup-dependent pathway in Actinopolyspora lacussalsi subsp. righensis

Class: Protein degradation. Proteins placed by automatic annotation (unreviewed entries).

Other members. Genes: prcB (SAMN04487904_101602, A0A1I6XGU2), pup (SAMN04487904_101603, A0A1I6XH69), pafA (SAMN04487904_101600, A0A1I6XI62), prcA (SAMN04487904_101601, A0A1I6XI72)
